# Toluene degradation - Roseimaritima multifibrata
KEGG pathway rml00623
Organism: Roseimaritima multifibrata (Prokaryotes > Bacteria > Planctomycetota > Roseimaritima)
Genes are placed on KEGG's reference pathway by orthology. The organism may not use every step.
Class: Metabolism > Xenobiotics biodegradation and metabolism

Reactions
  3-Chloro-2-methyldienelactone => 3-Chloro-2-methylmaleylacetate. 3-Chloro-2-methyldienelactone + H2O <=> 3-Chloro-2-methylmaleylacetate (R09220, EC 3.1.1.45). Catalysed by carboxymethylenebutenolidase: clcD (FF011L_05980), FF011L_28030.
  2-Chloro-5-methyl-cis-dienelactone => 2-Chloro-5-methylmaleylacetate. 2-Chloro-5-methyl-cis-dienelactone + H2O <=> 2-Chloro-5-methylmaleylacetate (R09222, EC 3.1.1.45). Catalysed by carboxymethylenebutenolidase: clcD, FF011L_28030.
